Transport, extracellular in Pseudoruegeria sabulilitoris GJMS 35
Subsystem of EMBL GEMs Pseudoruegeria sabulilitoris GJMS 35, a genome-scale metabolic model of Pseudoruegeria sabulilitoris GJMS 35. It holds 25 reactions and 18 genes.
The model file names no subsystems; reactions are grouped by the subsystem or pathway that their identifiers have in BiGG, VMH, KEGG or MetaCyc, so a group may be only a fragment of its pathway.

1. Acetaldehyde reversible transport
   Acetaldehyde [extracellular space] <-> Acetaldehyde [cytosol]
   Genes: none (spontaneous)

2. L alanine reversible transport via proton symport
   L-Alanine [extracellular space] + H+ [extracellular space] <-> L-Alanine [cytosol] + H+ [cytosol]
   Genes: WP_068317022.1 or WP_068317566.1

3. Alanine-Sodium symporter
   L-Alanine [extracellular space] + Sodium [extracellular space] -> L-Alanine [cytosol] + Sodium [cytosol]
   Genes: WP_068317566.1

4. Benzoate transport (diffusion)
   Benzoate [extracellular space] <-> Benzoate [cytosol]
   Genes: none (spontaneous)

5. Lysine/Cadaverine antiporter
   1,5-Diaminopentane [cytosol] + H+ [extracellular space] + L-Lysine [extracellular space] -> H+ [cytosol] + L-Lysine [cytosol] + 1,5-Diaminopentane [extracellular space]

6. CO2 transporter via diffusion
   CO2 [extracellular space] <-> CO2 [cytosol]
   Genes: none (spontaneous)

7. D lactate transport via proton symport
   H+ [extracellular space] + D-Lactate [extracellular space] <-> H+ [cytosol] + D-Lactate [cytosol]

8. Deoxyribose transport via ABC system
   ATP [cytosol] + H2O [cytosol] + Deoxyribose [extracellular space] -> ADP [cytosol] + H+ [cytosol] + Phosphate [cytosol] + Deoxyribose [cytosol]

9. Ethanolamine transport via diffusion  extracellular
   Ethanolamine [extracellular space] <-> Ethanolamine [cytosol]

10. Formate transport via diffusion
   Formate [extracellular space] <-> Formate [cytosol]
   Genes: WP_068311609.1

11. L-fucose transport via proton symport
   L-Fucose [extracellular space] + H+ [extracellular space] <-> L-Fucose [cytosol] + H+ [cytosol]

12. Glycine reversible transport via proton symport
   Glycine [extracellular space] + H+ [extracellular space] <-> Glycine [cytosol] + H+ [cytosol]
   Genes: WP_068317566.1

13. H2O transport via diffusion
   H2O [extracellular space] <-> H2O [cytosol]
   Genes: WP_068307451.1 (can also be spontaneous)

14. H2St
   Hydrogen sulfide [extracellular space] <-> Hydrogen sulfide [cytosol]
   Genes: none (spontaneous)

15. L-idonate transport via proton symport, reversible, EC 3.6.3
   H+ [extracellular space] + L-Idonate [extracellular space] <-> H+ [cytosol] + L-Idonate [cytosol]

16. Potassium reversible transport  via proton symport
   H+ [extracellular space] + Potassium [extracellular space] -> H+ [cytosol] + Potassium [cytosol]
   Genes: WP_068310797.1 or WP_082738940.1

17. Melibiose transport in via symport
   H+ [extracellular space] + Melibiose [extracellular space] -> H+ [cytosol] + Melibiose [cytosol]

18. Sodium proton antiporter  HNA is 11
   Sodium [cytosol] + H+ [extracellular space] -> H+ [cytosol] + Sodium [extracellular space]
   Genes: WP_068307508.1 or WP_068307515.1 or WP_068307517.1 or WP_068307944.1 or WP_068314638.1 or WP_068314641.1 or WP_068314647.1 or WP_082739169.1

19. Ammonia reversible transport
   Ammonium [extracellular space] <-> Ammonium [cytosol]
   Genes: WP_068313057.1 (can also be spontaneous)

20. NO transport (diffusion)
   Nitric oxide [extracellular space] <-> Nitric oxide [cytosol]

21. O2 transport  diffusion
   O2 [extracellular space] <-> O2 [cytosol]
   Genes: none (spontaneous)

22. Phosphate reversible transport via symport
   H+ [extracellular space] + Phosphate [extracellular space] <-> H+ [cytosol] + Phosphate [cytosol]
   Genes: WP_068308215.1

23. Pyridoxine transport via diffusion
   Pyridoxine [extracellular space] <-> Pyridoxine [cytosol]

24. SO4t4 2
   2 Sodium [extracellular space] + Sulfate [extracellular space] -> 2 Sodium [cytosol] + Sulfate [cytosol]
   Genes: WP_082738947.1

25. Spermidine transport out via proton antiport
   Spermidine [cytosol] + H+ [extracellular space] -> H+ [cytosol] + Spermidine [extracellular space]
   Genes: WP_068318308.1